One subsystem of Hypericibacter-adhaerens (paromita98/RECONSTRUCTION-OF-GENOME-SCALE-METABOLIC-MODEL), a genome-scale metabolic model of Hypericibacter adhaerens: 44 reactions and 8 genes.

1. Succinate:CoA ligase (ADP-forming), EC 6.2.1.5
   ATP + CoA + Succinate <=> Phosphate + ADP + Succinyl-CoA  (cytosol)
   Genes: NZ_CP042582_1_5234652_5233786 and NZ_CP042582_1_5235821_5234664

2. Succinyl-CoA:acetyl-CoA C-acyltransferase, EC 2.3.1.9, 2.3.1.16
   CoA + 3-Oxoadipyl-CoA => Acetyl-CoA + Succinyl-CoA  (cytosol)
   Genes: NZ_CP042582_1_4502391_4503671 or NZ_CP042582_1_4973085_4971922

3. (S)-3-Hydroxybutanoyl-CoA:NAD+ oxidoreductase, EC 1.1.1.35
   NAD + (S)-3-Hydroxybutyryl-CoA <=> H+ + NADH + Acetoacetyl-CoA  (cytosol)
   Genes: NZ_CP042582_1_2038860_2039690 or NZ_CP042582_1_4930486_4931340

4. Itaconate:CoA ligase (ADP-forming), EC 6.2.1.5
   H+ + ATP + CoA + Itaconate <=> Phosphate + ADP + Itaconyl-CoA  (cytosol)
   Genes: NZ_CP042582_1_5234652_5233786 and NZ_CP042582_1_5235821_5234664

5. 3-Hydroxypropionyl-CoA hydro-lyase, EC 4.2.1.17
   3-Hydroxypropanoyl-CoA <=> H2O + Acrylyl-CoA  (cytosol)
   Genes: NZ_CP042582_1_5863069_5863842

6. 3-Hydroxyisopentyl-CoA hydro-lyase, EC 4.2.1.17
   3-Hydroxyisovaleryl-CoA <=> H2O + H+ + Dimethylacryloyl-CoA  (cytosol)
   Genes: NZ_CP042582_1_5863069_5863842

7. (S)-3-Hydroxydodecanoyl-CoA hydro-lyase, EC 4.2.1.17
   (S)-3-Hydroxydodecanoyl-CoA <=> H2O + (2E)-Dodecenoyl-CoA  (cytosol)
   Genes: NZ_CP042582_1_5863069_5863842

8. (2S,3S)-3-Hydroxy-2-methylbutanoyl-CoA hydro-liase, EC 4.2.1.17
   2-methyl-3-hydroxy-butyryl-CoA <=> H2O + Tiglyl-CoA  (cytosol)
   Genes: NZ_CP042582_1_5863069_5863842

9. Enoyl-CoA-hydratase-1, EC 4.2.1.17
   H2O + H+ + Tiglyl-CoA <=> 3-Hydroxy-2-methyl-butyryl-CoA  (cytosol)
   Genes: NZ_CP042582_1_5863069_5863842

10. (S)-3-Hydroxyisobutyryl-CoA hydro-lyase, EC 4.2.1.17
   H2O + Methacrylyl-CoA <=> (S)-3-Hydroxyisobutyryl-CoA  (cytosol)
   Genes: NZ_CP042582_1_5863069_5863842

11. (S)-3-Hydroxyhexadecanoyl-CoA:NAD+ oxidoreductase, EC 1.1.1.35
   NAD + (S)-3-Hydroxyhexadecanoyl-CoA <=> H+ + NADH + 3-Oxopalmitoyl-CoA  (cytosol)
   Genes: NZ_CP042582_1_2038860_2039690 or NZ_CP042582_1_4930486_4931340

12. (S)-3-Hydroxyhexadecanoyl-CoA hydro-lyase, EC 4.2.1.17
   (S)-3-Hydroxyhexadecanoyl-CoA <=> H2O + (2E)-Hexadecenoyl-CoA  (cytosol)
   Genes: NZ_CP042582_1_5863069_5863842

13. (S)-3-Hydroxydodecanoyl-CoA:NAD+ oxidoreductase, EC 1.1.1.35
   NAD + (S)-3-Hydroxydodecanoyl-CoA <=> H+ + NADH + 3-Oxododecanoyl-CoA  (cytosol)
   Genes: NZ_CP042582_1_2038860_2039690 or NZ_CP042582_1_4930486_4931340

14. (S)-Hydroxydecanoyl-CoA:NAD+ oxidoreductase, EC 1.1.1.35
   NAD + (S)-Hydroxydecanoyl-CoA <=> H+ + NADH + 3-Oxodecanoyl-CoA  (cytosol)
   Genes: NZ_CP042582_1_2038860_2039690 or NZ_CP042582_1_4930486_4931340

15. (S)-Hydroxydecanoyl-CoA hydro-lyase, EC 4.2.1.17
   (S)-Hydroxydecanoyl-CoA <=> H2O + (2E)-Decenoyl-CoA  (cytosol)
   Genes: NZ_CP042582_1_5863069_5863842

16. (S)-Hydroxyoctanoyl-CoA:NAD+ oxidoreductase, EC 1.1.1.35
   NAD + (S)-Hydroxyoctanoyl-CoA <=> H+ + NADH + 3-Oxooctanoyl-CoA  (cytosol)
   Genes: NZ_CP042582_1_2038860_2039690 or NZ_CP042582_1_4930486_4931340

17. (S)-Hydroxyoctanoyl-CoA hydro-lyase, EC 4.2.1.17
   (S)-Hydroxyoctanoyl-CoA <=> H2O + (2E)-Octenoyl-CoA  (cytosol)
   Genes: NZ_CP042582_1_5863069_5863842

18. (S)-Hydroxyhexanoyl-CoA:NAD+ oxidoreductase, EC 1.1.1.35
   NAD + (S)-Hydroxyhexanoyl-CoA <=> H+ + NADH + 3-Oxohexanoyl-CoA  (cytosol)
   Genes: NZ_CP042582_1_2038860_2039690 or NZ_CP042582_1_4930486_4931340

19. (S)-Hydroxyhexanoyl-CoA hydro-lyase, EC 4.2.1.17
   (S)-Hydroxyhexanoyl-CoA <=> H2O + (2E)-Hexenoyl-CoA  (cytosol)
   Genes: NZ_CP042582_1_5863069_5863842

20. 3alpha,7alpha,24-trihydroxy-5beta-cholestanoyl-CoA:NAD+ oxidoreductase, EC 1.1.1.35
   NAD + 3alpha,7alpha,24-Trihydroxy-5beta-cholestanoyl-CoA <=> H+ + NADH + 3alpha,7alpha-Dihydroxy-5beta-24-oxocholestanoyl-CoA  (cytosol)
   Genes: NZ_CP042582_1_2038860_2039690 or NZ_CP042582_1_4930486_4931340

21. 3alpha,7alpha,12alpha,24-tetrahydroxy-5beta-cholestanoyl-CoA:NAD+ oxidoreductase, EC 1.1.1.35
   NAD + 3alpha,7alpha,12alpha,24-Tetrahydroxy-5beta-cholestanoyl-CoA <=> H+ + NADH + 3alpha,7alpha,12alpha-Trihydroxy-5beta-24-oxocholestanoyl-CoA  (cytosol)
   Genes: NZ_CP042582_1_2038860_2039690 or NZ_CP042582_1_4930486_4931340

22. 3alpha,7alpha,12alpha,24-tetrahydroxy-5beta-cholestanoyl-CoA:NAD+ oxidoreductase, EC 1.1.1.35
   NAD + (24R,25R)-3alpha,7alpha,12alpha,24-Tetrahydroxy-5beta-cholestan-26- oyl-CoA <=> H+ + NADH + 3alpha,7alpha,12alpha-Trihydroxy-5beta-24-oxocholestanoyl-CoA  (cytosol)
   Genes: NZ_CP042582_1_2038860_2039690 or NZ_CP042582_1_4930486_4931340

23. (3S)-3-Hydroxyacyl-CoA:NAD+ oxidoreductase, EC 1.1.1.35
   NAD + (Hydroxymethylphenyl)succinyl-CoA <=> H+ + NADH + Benzoylsuccinyl-CoA  (cytosol)
   Genes: NZ_CP042582_1_2038860_2039690 or NZ_CP042582_1_4930486_4931340

24. cis-2-Methyl-5-isopropylhexa-2,5-dienoyl-CoA hydro-lyase, EC 4.2.1.17
   H2O + cis-2-Methyl-5-isopropylhexa-2,5-dienoyl-CoA <=> 3-Hydroxy-2,6-dimethyl-5-methylene-heptanoyl-CoA  (cytosol)
   Genes: NZ_CP042582_1_5863069_5863842

25. trans-2-Methyl-5-isopropylhexa-2,5-dienoyl-CoA hydro-lyase, EC 4.2.1.17
   H2O + trans-2-Methyl-5-isopropylhexa-2,5-dienoyl-CoA <=> 3-Hydroxy-2,6-dimethyl-5-methylene-heptanoyl-CoA  (cytosol)
   Genes: NZ_CP042582_1_5863069_5863842

26. (S)-3-hydroxyacyl-CoA:NAD+ oxidoreductase, EC 1.1.1.35
   H+ + NADH + 3-Oxoadipyl-CoA => NAD + (3S)-3-Hydroxyadipyl-CoA  (cytosol)
   Genes: NZ_CP042582_1_2038860_2039690 or NZ_CP042582_1_4930486_4931340

27. (3S)-3-hydroxyacyl-CoA hydro-lyase, EC 4.2.1.17
   H2O + 5-Carboxy-2-pentenoyl-CoA <=> H+ + (3S)-3-Hydroxyadipyl-CoA  (cytosol)
   Genes: NZ_CP042582_1_5863069_5863842

28. (3S)-3-Hydroxyacyl-CoA:NAD+ oxidoreductase, EC 1.1.1.35
   NAD + (S)-3-Hydroxyacyl-CoA <=> H+ + NADH + 3-Oxoacyl-CoA  (cytosol)
   Genes: NZ_CP042582_1_2038860_2039690 or NZ_CP042582_1_4930486_4931340

29. (3S)-3-Hydroxyacyl-CoA hydro-lyase, EC 4.2.1.17
   (S)-3-Hydroxyacyl-CoA <=> H2O + trans-2-Enoyl-CoA  (cytosol)
   Genes: NZ_CP042582_1_5863069_5863842

30. (3R)-3-Hydroxyacyl-CoA hydro-lyase, EC 4.2.1.17
   (R)-3-Hydroxyacyl-CoA <=> H2O + cis-2,3-Dehydroacyl-CoA  (cytosol)
   Genes: NZ_CP042582_1_5863069_5863842

31. (S)-3-Hydroxytetradecanoyl-CoA:NAD+ oxidoreductase, EC 1.1.1.35
   H+ + NADH + 3-Oxotetradecanoyl-CoA => NAD + (S)-3-Hydroxytetradecanoyl-CoA  (cytosol)
   Genes: NZ_CP042582_1_2038860_2039690 or NZ_CP042582_1_4930486_4931340

32. (S)-3-Hydroxytetradecanoyl-CoA hydro-lyase, EC 4.2.1.17
   (S)-3-Hydroxytetradecanoyl-CoA <=> H2O + (2E)-Tetradecenoyl-CoA  (cytosol)
   Genes: NZ_CP042582_1_5863069_5863842

33. rxn07679, EC 4.2.1.17
   3-Hydroxy-OPC8-CoA <=> H2O + trans-2-Enoyl-OPC8-CoA  (cytosol)
   Genes: NZ_CP042582_1_5863069_5863842

34. rxn07680, EC 1.1.1.35
   NAD + 3-Hydroxy-OPC8-CoA <=> H+ + NADH + 3-Oxo-OPC8-CoA  (cytosol)
   Genes: NZ_CP042582_1_2038860_2039690 or NZ_CP042582_1_4930486_4931340

35. rxn07683, EC 4.2.1.17
   3-Hydroxy-OPC6-CoA <=> H2O + trans-2-Enoyl-OPC6-CoA  (cytosol)
   Genes: NZ_CP042582_1_5863069_5863842

36. rxn07684, EC 1.1.1.35
   NAD + 3-Hydroxy-OPC6-CoA <=> H+ + NADH + 3-Oxo-OPC6-CoA  (cytosol)
   Genes: NZ_CP042582_1_2038860_2039690 or NZ_CP042582_1_4930486_4931340

37. rxn07687, EC 4.2.1.17
   3-Hydroxy-OPC4-CoA <=> H2O + trans-2-Enoyl-OPC4-CoA  (cytosol)
   Genes: NZ_CP042582_1_5863069_5863842

38. rxn07688, EC 1.1.1.35
   NAD + 3-Hydroxy-OPC4-CoA <=> H+ + NADH + 3-Oxo-OPC4-CoA  (cytosol)
   Genes: NZ_CP042582_1_2038860_2039690 or NZ_CP042582_1_4930486_4931340

39. 3-hydroxy-5-methylhex-4-enoyl-CoA hydro-lyase, EC 4.2.1.17
   H2O + (2E)-5-Methylhexa-2,4-dienoyl-CoA <=> 3-Hydroxy-5-methylhex-4-enoyl-CoA  (cytosol)
   Genes: NZ_CP042582_1_5863069_5863842

40. 3-hydroxy-5-methylhex-4-enoyl-CoA:NAD+ oxidoreductase, EC 1.1.1.35
   NAD + 3-Hydroxy-5-methylhex-4-enoyl-CoA <=> H+ + NADH + 5-Methyl-3-oxo-4-hexenoyl-CoA  (cytosol)
   Genes: NZ_CP042582_1_2038860_2039690 or NZ_CP042582_1_4930486_4931340

41. 3-hydroxyacyl-CoA dehydratase (3-hydroxyoctadecanoyl-CoA), EC 4.2.1.17
   (S)-3-Hydroxyoctadecanoyl-CoA <=> H2O + (2E)-Octadecenoyl-CoA  (cytosol)
   Genes: NZ_CP042582_1_5863069_5863842

42. 3-hydroxyacyl-CoA dehydrogenase (3-oxooctadecanoyl-CoA), EC 1.1.1.35
   NAD + (S)-3-Hydroxyoctadecanoyl-CoA => H+ + NADH + 3-Oxostearoyl-CoA  (cytosol)
   Genes: NZ_CP042582_1_2038860_2039690 or NZ_CP042582_1_4930486_4931340

43. Enoyl-CoA hydratase, EC 4.2.1.17
   H2O + H+ + Methacrylyl-CoA <=> 3-Hydroxyisobutyryl-CoA  (cytosol)
   Genes: NZ_CP042582_1_5863069_5863842

44. 3-Hydroxy-2-methylpropanoate:NAD+ oxidoreductase, EC 1.1.1.35
   NAD + (2R)-3-hydroxy-2-methylpropanoate <=> H+ + NADH + (2S)-2-methyl-3-oxopropanoate  (cytosol)
   Genes: NZ_CP042582_1_2038860_2039690 or NZ_CP042582_1_3379405_3378527 or NZ_CP042582_1_4930486_4931340

Subsystem: adipate biosynthesis